folate transformations I in Oribacterium sp. NK2B42
Subsystem of Oribacterium_sp._NK2B42_[OrispNK2B42_FD]-draft (thh32/MiMiC2), a genome-scale metabolic model of Oribacterium sp. NK2B42. It holds 12 reactions and 5 genes.

reaction | equation | compartment | EC | gene rule | PMID
rxn00906_c0: 5,10-methylenetetrahydrofolate:NAD+ oxidoreductase | NAD + 5-10-Methylenetetrahydrofolate <=> NADH + 5-10-Methenyltetrahydrofolate | cytosol | 1.5.1.15 | scaffold00014_54843_54082 | -
rxn00907_c0: 5,10-methylenetetrahydrofolate:NADP+ oxidoreductase | NADP + 5-10-Methylenetetrahydrofolate <=> NADPH + 5-10-Methenyltetrahydrofolate | cytosol | 1.5.1.5 | scaffold00014_54843_54082 | -
rxn01211_c0: 5,10-Methenyltetrahydrofolate 5-hydrolase(decyclizing) | H2O + 5-10-Methenyltetrahydrofolate <=> H+ + 10-Formyltetrahydrofolate | cytosol | 3.5.4.9 | scaffold00014_54843_54082 | -
rxn00691_c0: 10-Formyltetrahydrofolate amidohydrolase | H2O + 10-Formyltetrahydrofolate => H+ + Formate + Tetrahydrofolate | cytosol | 3.5.1.10 | - | -
rxn00690_c0: Formate:tetrahydrofolate ligase (ADP-forming) | ATP + Formate + Tetrahydrofolate => Phosphate + ADP + 10-Formyltetrahydrofolate | cytosol | 6.3.4.3 | scaffold00013_63946_62360 | -
rxn00692_c0: 5,10-Methylenetetrahydrofolate:glycine hydroxymethyltransferase | H2O + Glycine + 5-10-Methylenetetrahydrofolate <=> L-Serine + Tetrahydrofolate | cytosol | 2.1.2.1 | scaffold00005_51076_52305 | -
rxn15964_c0: 5,10-methylenetetrahydromethanopterin:glycine hydroxymethyltransferase | L-Serine + H4MPT => H2O + Glycine + 5,10-Methylenetetrahydromethanopterin | cytosol | 2.1.2.1 | scaffold00005_51076_52305 | -
rxn00910_c0: 5-methyltetrahydrofolate:NADP+ oxidoreductase | H+ + NADPH + 5-10-Methylenetetrahydrofolate => NADP + 5-Methyltetrahydrofolate | cytosol | 1.5.1.20, 1.1.1.171 | scaffold00036_21764_22573 | -
rxn00693_c0: 5-Methyltetrahydrofolate:L-homocysteine S-methyltransferase | Homocysteine + 5-Methyltetrahydrofolate => L-Methionine + Tetrahydrofolate | cytosol | 2.1.1.13 | scaffold00036_23692_25443 | -
rxn01653_c0: 5-Formyltetrahydrofolate cyclo-ligase (ADP-forming) | ATP + 5-Formyltetrahydrofolate => Phosphate + ADP + 5-10-Methenyltetrahydrofolate | cytosol | 6.3.3.2 | - | -
rxn04954_c0: 5-methyltetrahydrofolate:NAD+ oxidoreductase | H+ + NADH + 5-10-Methylenetetrahydrofolate => NAD + 5-Methyltetrahydrofolate | cytosol | 1.5.1.20, 1.1.1.171 | scaffold00036_21764_22573 | -
rxn16206_c0: 5-methyltetrahydropteroyltri-L-glutamate:L-selenohomocysteine Se-methyltransferase | 5-Methyltetrahydropteroyltri-L-glutamate + Selenohomocysteine <=> Tetrahydropteroyltri-L-glutamate + Selenomethionine | cytosol | 2.1.1.13 | scaffold00036_23692_25443 | -

Genes: scaffold00013_63946_62360, scaffold00005_51076_52305, scaffold00036_23692_25443, scaffold00014_54843_54082, scaffold00036_21764_22573